NAD(+) biosynthesis in Chitinophaga dinghuensis

Class: Cofactor biosynthesis. Proteins placed by automatic annotation (unreviewed entries).

Sub-pathway: iminoaspartate from L-aspartate (oxidase route)
Step 1 of 1: L-aspartate oxidase (EC 1.4.3.16). Genes: CLV59_102397 (A0A327W8X6)
  L-aspartate + O2 = iminosuccinate + H2O2 [RHEA:25876]

Sub-pathway: nicotinate D-ribonucleotide from nicotinate
Step 1 of 1: nicotinate phosphoribosyltransferase (EC 6.3.4.21). Genes: pncB (CLV59_106332, A0A327VT85)
  5-phospho-alpha-D-ribose 1-diphosphate + nicotinate + ATP + H2O = nicotinate beta-D-ribonucleotide + ADP + phosphate + diphosphate [RHEA:36163]

Sub-pathway: quinolinate from L-kynurenine
Step 2 of 3: kynureninase (EC 3.7.1.3). Genes: kynU (CLV59_102590, A0A327W915)
  L-kynurenine + H2O = anthranilate + L-alanine + H(+) [RHEA:16813]
  3-hydroxy-L-kynurenine + H2O = 3-hydroxyanthranilate + L-alanine + H(+) [RHEA:25143]
Step 2 of 3: kynureninase (EC 3.7.1.3). Genes: kynU (CLV59_10798, A0A327VQ23)
  3-hydroxy-L-kynurenine + H2O = 3-hydroxyanthranilate + L-alanine + H(+) [RHEA:25143]
  L-kynurenine + H2O = anthranilate + L-alanine + H(+) [RHEA:16813]

Sub-pathway: quinolinate from iminoaspartate
Step 1 of 1: quinolinate synthase (EC 2.5.1.72). Genes: nadA (CLV59_102183, A0A327W646)
  iminosuccinate + dihydroxyacetone phosphate = quinolinate + phosphate + 2 H2O + H(+) [RHEA:25888]

Sub-pathway: nicotinate D-ribonucleotide from quinolinate
Step 1 of 1: nicotinate-nucleotide diphosphorylase (carboxylating) (EC 2.4.2.19). Genes: CLV59_10982 (A0A327VPJ6)
  nicotinate beta-D-ribonucleotide + CO2 + diphosphate = quinolinate + 5-phospho-alpha-D-ribose 1-diphosphate + 2 H(+) [RHEA:12733]

Sub-pathway: deamido-NAD(+) from nicotinate D-ribonucleotide
Step 1 of 1: nicotinate-nucleotide adenylyltransferase (EC 2.7.7.18). Genes: nadD (CLV59_102218, A0A327W7A2)
  nicotinate beta-D-ribonucleotide + ATP + H(+) = deamido-NAD(+) + diphosphate [RHEA:22860]

Sub-pathway: NAD(+) from deamido-NAD(+) (L-Gln route)
Step 1 of 1: NAD(+) synthase (glutamine-hydrolyzing) (EC 6.3.5.1). Genes: nadE (CLV59_110246, A0A327VP68)
  deamido-NAD(+) + L-glutamine + ATP + H2O = L-glutamate + AMP + diphosphate + NAD(+) + H(+) [RHEA:24384]
